Organism: Marinobacter santoriniensis NKSG1. Proteins placed by automatic annotation (unreviewed entries).

Member: dTDP-4-dehydrorhamnose reductase (EC 1.1.1.133). Genes: MSNKSG1_00611 (M7D9T3)
  dTDP-beta-L-rhamnose + NADP(+) = dTDP-4-dehydro-beta-L-rhamnose + NADPH + H(+) [RHEA:21796]

Pathway: dTDP-L-rhamnose biosynthesis (carbohydrate biosynthesis) in Marinobacter santoriniensis NKSG1.
